# Valine, leucine and isoleucine degradation - Blautia luti
KEGG pathway blui00280
Organism: Blautia luti (Prokaryotes > Bacteria > Clostridia > Blautia)
Projected from a reference pathway through KEGG orthologs, so not all of it need apply to this organism.
Only part of this genome's gene assignments is listed here.
Class: Metabolism > Amino acid metabolism

Reactions
  L-Leucine <=> 4-Methyl-2-oxopentanoate. L-Leucine + 2-Oxoglutarate <=> 4-Methyl-2-oxopentanoate + L-Glutamate (R01090, EC 2.6.1.42). Catalysed by branched-chain amino acid aminotransferase: Blut17040_07190.
  (S)-Methylmalonate semialdehyde => Methylmalonate. (S)-Methylmalonate semialdehyde + NAD+ + H2O <=> Methylmalonate + NADH + H+ (R03869, EC 1.2.1.3). Catalysed by aldehyde dehydrogenase (NAD+): Blut17040_20270.
  L-Valine <=> 3-Methyl-2-oxobutanoic acid. L-Valine + 2-Oxoglutarate <=> 3-Methyl-2-oxobutanoic acid + L-Glutamate (R01214, EC 2.6.1.42). Catalysed by branched-chain amino acid aminotransferase: Blut17040_07190.
  L-Isoleucine <=> (S)-3-Methyl-2-oxopentanoic acid. L-Isoleucine + 2-Oxoglutarate <=> (S)-3-Methyl-2-oxopentanoic acid + L-Glutamate (R02199, EC 2.6.1.42). Catalysed by branched-chain amino acid aminotransferase: Blut17040_07190.
